A KEGG organism pathway
Organism: Solobacterium moorei (Prokaryotes > Bacteria > other Bacillota > Solobacterium)
Projected from a reference pathway through KEGG orthologs, so not all of it need apply to this organism.

Reaction sequence 1
1. alpha-D-Glucose => alpha-D-Glucose 6-phosphate. ATP + alpha-D-Glucose <=> ADP + alpha-D-Glucose 6-phosphate (R01786, EC 2.7.1.2). Catalysed by glucokinase: RGT18_10920.
2. alpha-D-Glucose 6-phosphate <=> D-Fructose 6-phosphate (R13199, EC 5.3.1.9). Catalysed by glucose-6-phosphate isomerase: RGT18_07720.
3. D-Fructose 6-phosphate => D-Fructose 1,6-bisphosphate. ATP + D-Fructose 6-phosphate <=> ADP + D-Fructose 1,6-bisphosphate (R00756, EC 2.7.1.11). Catalysed by 6-phosphofructokinase 1: pfkA (RGT18_17040).
4. D-Fructose 1,6-bisphosphate <=> Glycerone phosphate + D-Glyceraldehyde 3-phosphate (R01068, EC 4.1.2.13). Catalysed by fructose-bisphosphate aldolase, class I: RGT18_02190; fructose-bisphosphate aldolase, class II: fba (RGT18_01600), RGT18_10080.
5. Glycerone phosphate <=> D-Glyceraldehyde 3-phosphate. D-Glyceraldehyde 3-phosphate <=> Glycerone phosphate (R01015, EC 5.3.1.1). Catalysed by triosephosphate isomerase (TIM): tpiA (RGT18_21720).
6. D-Glyceraldehyde 3-phosphate <=> 3-Phospho-D-glyceroyl phosphate. D-Glyceraldehyde 3-phosphate + Orthophosphate + NAD+ <=> 3-Phospho-D-glyceroyl phosphate + NADH + H+ (R01061, EC 1.2.1.12). Catalysed by glyceraldehyde 3-phosphate dehydrogenase (phosphorylating): gap (RGT18_00680).
7. 3-Phospho-D-glyceroyl phosphate <=> 3-Phospho-D-glycerate. ATP + 3-Phospho-D-glycerate <=> ADP + 3-Phospho-D-glyceroyl phosphate (R01512, EC 2.7.2.3). Catalysed by phosphoglycerate kinase: RGT18_21730.
8. 3-Phospho-D-glycerate <=> 2-Phospho-D-glycerate. 2-Phospho-D-glycerate <=> 3-Phospho-D-glycerate (R01518, EC 5.4.2.11). Catalysed by 2,3-bisphosphoglycerate-dependent phosphoglycerate mutase: gpmA (RGT18_02900).
9. 2-Phospho-D-glycerate <=> Phosphoenolpyruvate. 2-Phospho-D-glycerate <=> Phosphoenolpyruvate + H2O (R00658, EC 4.2.1.11). Catalysed by enolase 1/2/3: eno (RGT18_21710).
10. Phosphoenolpyruvate => Pyruvate. ATP + Pyruvate <=> ADP + Phosphoenolpyruvate (R00200, EC 2.7.1.40). Catalysed by pyruvate kinase: pyk (RGT18_17030).

Further reactions
- Pyruvate <=> Acetyl-CoA. 2 Reduced ferredoxin + Acetyl-CoA + CO2 + 2 H+ <=> 2 Oxidized ferredoxin + Pyruvate + CoA (R01196, EC 1.2.7.1). Catalysed by pyruvate-ferredoxin/flavodoxin oxidoreductase: nifJ (RGT18_14620).
- alpha-D-Glucose <=> beta-D-Glucose (R01602, EC 5.1.3.3). Catalysed by aldose 1-epimerase: RGT18_10270.
- beta-D-Glucose => beta-D-Glucose 6-phosphate. ATP + beta-D-Glucose <=> ADP + beta-D-Glucose 6-phosphate (R01600, EC 2.7.1.2). Catalysed by glucokinase: RGT18_10920.
- alpha-D-Glucose 6-phosphate <=> beta-D-Glucose 6-phosphate (R02739, EC 5.3.1.9). Catalysed by glucose-6-phosphate isomerase: RGT18_07720.
- alpha-D-Glucose 6-phosphate <=> beta-D-Fructose 6-phosphate (R02740, EC 5.3.1.9). Catalysed by glucose-6-phosphate isomerase: RGT18_07720.
- D-Fructose 6-phosphate <=> D-Fructose 1,6-bisphosphate. Diphosphate + D-Fructose 6-phosphate <=> Orthophosphate + D-Fructose 1,6-bisphosphate (R00764, EC 2.7.1.90). Catalysed by diphosphate-dependent phosphofructokinase: RGT18_07020.
- Pyruvate <=> Phosphoenolpyruvate. ATP + Pyruvate + Orthophosphate <=> AMP + Phosphoenolpyruvate + Diphosphate (R00206, EC 2.7.9.1). Catalysed by pyruvate, orthophosphate dikinase: ppdK (RGT18_13220).
- (S)-Lactate <=> Pyruvate. (S)-Lactate + NAD+ <=> Pyruvate + NADH + H+ (R00703, EC 1.1.1.27). Catalysed by L-lactate dehydrogenase: RGT18_04110.
- Ethanol <=> Acetaldehyde. Ethanol + NAD+ <=> Acetaldehyde + NADH + H+ (R00754, EC 1.1.1.1). Catalysed by acetaldehyde dehydrogenase / alcohol dehydrogenase: adhE (RGT18_19810).
- D-Glucose 1-phosphate <=> alpha-D-Glucose 6-phosphate (R00959, EC 5.4.2.2). Catalysed by phosphoglucomutase: RGT18_12200, RGT18_21890.
- D-Glucose => alpha-D-Glucose 6-phosphate. Protein N(pi)-phospho-L-histidine + D-Glucose <=> Protein histidine + alpha-D-Glucose 6-phosphate (R02738, EC 2.7.1.199). Catalysed by sugar PTS system EIIA component: RGT18_12610, RGT18_18330; glucose PTS system EIICB or EIICBA component: RGT18_00470, RGT18_18310; maltose/glucose PTS system EIICB component: RGT18_14270, RGT18_25160.
- Salicin => Salicin 6-phosphate. Protein N(pi)-phospho-L-histidine + Salicin <=> Protein histidine + Salicin 6-phosphate (R04394, EC 2.7.1.-). Catalysed by sugar PTS system EIIA component: RGT18_12610, RGT18_18330.
- Arbutin => Arbutin 6-phosphate. Protein N(pi)-phospho-L-histidine + Arbutin <=> Protein histidine + Arbutin 6-phosphate (R05132, EC 2.7.1.-). Catalysed by sugar PTS system EIIA component: RGT18_12610, RGT18_18330.

Compounds on the reference map, across all species
Pyruvate; Acetyl-CoA; D-Glucose; Acetate; Oxaloacetate; Thiamin diphosphate; Phosphoenolpyruvate; Acetaldehyde; D-Fructose 6-phosphate; D-Glucose 1-phosphate; Glycerone phosphate; D-Glyceraldehyde 3-phosphate; (S)-Lactate; 3-Phospho-D-glycerate; beta-D-Glucose; 3-Phospho-D-glyceroyl phosphate; alpha-D-Glucose; D-Fructose 1,6-bisphosphate; Ethanol; 2-Phospho-D-glycerate; alpha-D-Glucose 6-phosphate; 2,3-Bisphospho-D-glycerate; beta-D-Glucose 6-phosphate; Salicin; 2-(alpha-Hydroxyethyl)thiamine diphosphate; Arbutin; Arbutin 6-phosphate; Salicin 6-phosphate; Enzyme N6-(lipoyl)lysine; Enzyme N6-(dihydrolipoyl)lysine; [Dihydrolipoyllysine-residue acetyltransferase] S-acetyldihydrolipoyllysine

The pathway described above: Glycolysis / Gluconeogenesis - Solobacterium moorei
KEGG pathway smoe00010
Class: Metabolism > Carbohydrate metabolism

Glycolysis is the process of converting glucose into pyruvate and generating small amounts of ATP (energy) and NADH (reducing power). It is a central pathway that produces important precursor metabolites: six-carbon compounds of glucose-6P and fructose-6P and three-carbon compounds of glycerone-P, glyceraldehyde-3P, glycerate-3P, phosphoenolpyruvate, and pyruvate. Acetyl-CoA, another important precursor metabolite, is produced by oxidative decarboxylation of pyruvate. When the enzyme genes of this pathway are examined in completely sequenced genomes, the reaction steps of three-carbon compounds from glycerone-P to pyruvate form a conserved core module, which is found in almost all organisms and which sometimes contains operon structures in bacterial genomes. Gluconeogenesis is a synthesis pathway of glucose from noncarbohydrate precursors. It is essentially a reversal of glycolysis with minor variations of alternative paths.

Modules complete in this genome
- Glycolysis, core module involving three-carbon compounds (M00002)
- Glycolysis (Embden-Meyerhof pathway), glucose => pyruvate (M00001)
- Pyruvate oxidation, pyruvate => acetyl-CoA (M00307)

Related pathways
- Pentose phosphate pathway; Starch and sucrose metabolism; Pyruvate metabolism; Propanoate metabolism
